Organism: Lacicoccus qingdaonensis. Proteins placed by automatic annotation (unreviewed entries).

Sub-pathway: CDP-diacylglycerol from sn-glycerol 3-phosphate
Step 3 of 3: phosphatidate cytidylyltransferase (EC 2.7.7.41). Genes: SAMN05216216_101169 (A0A1G9A9X5), SAMN05216216_1052 (A0A1G9D0E2)
  a 1,2-diacyl-sn-glycero-3-phosphate + CTP + H(+) = a CDP-1,2-diacyl-sn-glycerol + diphosphate [RHEA:16229]

Pathway: CDP-diacylglycerol biosynthesis (phospholipid metabolism) in Lacicoccus qingdaonensis.
